A KEGG organism pathway
Organism: Hymenobacter taeanensis (Prokaryotes > Bacteria > Bacteroidota > Hymenobacter)
Derived from the reference map by orthology, which does not show that the pathway is active here.

[Reaction sequence 1]
1) L-Serine <=> O-Acetyl-L-serine. L-Serine + Acetyl-CoA <=> O-Acetyl-L-serine + CoA (R00586, EC 2.3.1.30). Catalysed by serine O-acetyltransferase: HMJ29_11500.
2) O-Acetyl-L-serine + Hydrogen sulfide => L-Cysteine. O-Acetyl-L-serine + Hydrogen sulfide <=> L-Cysteine + Acetate (R00897, EC 2.5.1.47). Catalysed by cysteine synthase: cysK (HMJ29_11505).

[Reaction sequence 2 (genes listed for only part of it)]
1) L-Aspartate => 4-Phospho-L-aspartate. ATP + L-Aspartate <=> ADP + 4-Phospho-L-aspartate (R00480, EC 2.7.2.4). Catalysed by aspartate kinase: HMJ29_14130; bifunctional aspartokinase / homoserine dehydrogenase 1: thrA (HMJ29_07005).
2) 4-Phospho-L-aspartate => L-Aspartate 4-semialdehyde. L-Aspartate 4-semialdehyde + Orthophosphate + NADP+ <=> 4-Phospho-L-aspartate + NADPH + H+ (R02291, EC 1.2.1.11). Catalysed by aspartate-semialdehyde dehydrogenase: HMJ29_04525.
3) L-Aspartate 4-semialdehyde <=> L-Homoserine. L-Homoserine + NAD+ <=> L-Aspartate 4-semialdehyde + NADH + H+ (R01773, EC 1.1.1.3). Catalysed by homoserine dehydrogenase: HMJ29_04605; bifunctional aspartokinase / homoserine dehydrogenase 1: thrA. Alternatively: L-Homoserine + NADP+ <=> L-Aspartate 4-semialdehyde + NADPH + H+ (R01775, EC 1.1.1.3). Catalysed by homoserine dehydrogenase: HMJ29_04605; bifunctional aspartokinase / homoserine dehydrogenase 1: thrA.
4) L-Homoserine <=> O-Succinyl-L-homoserine. Succinyl-CoA + L-Homoserine <=> CoA + O-Succinyl-L-homoserine (R01777, EC 2.3.1.46). Catalysed by homoserine O-acetyltransferase/O-succinyltransferase: metX (HMJ29_04600).
5) O-Succinyl-L-homoserine => L-Cystathionine. Reaction R03260. No gene is listed for this step.
6) From the product of step 3: L-Homoserine => O-Phospho-L-homoserine. ATP + L-Homoserine <=> ADP + O-Phospho-L-homoserine (R01771, EC 2.7.1.39). Catalysed by homoserine kinase: HMJ29_07010.
7) O-Phospho-L-homoserine => L-Cystathionine. Reaction R13363. No gene is listed for this step.
8) L-Cystathionine => L-Homocysteine. L-Cystathionine + H2O <=> L-Homocysteine + Ammonia + Pyruvate (R01286, EC 4.4.1.13). Catalysed by cysteine-S-conjugate beta-lyase: HMJ29_02970.
9) L-Homocysteine => L-Methionine. 5-Methyltetrahydrofolate + L-Homocysteine <=> Tetrahydrofolate + L-Methionine (R00946, EC 2.1.1.13). Catalysed by 5-methyltetrahydrofolate--homocysteine methyltransferase: metH (HMJ29_06265).

[Reaction sequence 3 (genes listed for only part of it)]
1) L-Methionine => S-Adenosyl-L-methionine. Orthophosphate + Diphosphate + S-Adenosyl-L-methionine <=> ATP + L-Methionine + H2O (R00177, EC 2.5.1.6). Catalysed by S-adenosylmethionine synthetase: HMJ29_04425.
2) S-Adenosyl-L-methionine => S-Adenosyl-L-homocysteine. Reaction R04858. No gene is listed for this step.
3) S-Adenosyl-L-homocysteine => L-Homocysteine. S-Adenosyl-L-homocysteine + H2O <=> Adenosine + L-Homocysteine (R00192, EC 3.13.2.1). Catalysed by adenosylhomocysteinase: HMJ29_04180.
4) L-Serine + L-Homocysteine => L-Cystathionine. L-Serine + L-Homocysteine <=> L-Cystathionine + H2O (R01290, EC 4.2.1.22). Catalysed by cystathionine beta-synthase: HMJ29_10765.

[Further reactions]
Methanethiol => L-Methionine. O-Acetyl-L-homoserine + Methanethiol <=> L-Methionine + Acetate (R00651, EC 2.5.1.49). Catalysed by O-acetylhomoserine (thiol)-lyase: HMJ29_04595.
L-Homoserine => O-Acetyl-L-homoserine. Acetyl-CoA + L-Homoserine <=> CoA + O-Acetyl-L-homoserine (R01776, EC 2.3.1.31). Catalysed by homoserine O-acetyltransferase/O-succinyltransferase: metX.
O-Acetyl-L-homoserine => L-Homocysteine. O-Acetyl-L-homoserine + Hydrogen sulfide <=> L-Homocysteine + Acetate (R01287, EC 2.5.1.49). Catalysed by O-acetylhomoserine (thiol)-lyase: HMJ29_04595.
O-Acetyl-L-homoserine => L-Homocysteine. O-Acetyl-L-homoserine + Thiosulfate + Thioredoxin + H+ <=> L-Homocysteine + Sulfite + Thioredoxin disulfide + Acetate (R02026). Catalysed by O-acetylhomoserine (thiol)-lyase: HMJ29_04595.
2-Oxobutanoate <=> (S)-2-Aminobutanoate. (S)-2-Aminobutanoate + 2-Oxoglutarate <=> 2-Oxobutanoate + L-Glutamate (R10991, EC 2.6.1.42). Catalysed by branched-chain amino acid aminotransferase: HMJ29_00595, HMJ29_02135, HMJ29_17960.
L-Cysteine <=> Pyruvate. L-Cysteine + H2O <=> Hydrogen sulfide + Pyruvate + Ammonia (R00782, EC 4.4.1.13). Catalysed by cysteine-S-conjugate beta-lyase: HMJ29_02970.
3-Sulfino-L-alanine => 3-Sulfinylpyruvate. 3-Sulfino-L-alanine + 2-Oxoglutarate <=> 3-Sulfinylpyruvate + L-Glutamate (R02619, EC 2.6.1.1). Catalysed by aspartate aminotransferase: HMJ29_00150, HMJ29_10610, HMJ29_12580, HMJ29_16620.
L-Cysteine <=> Mercaptopyruvate. L-Cysteine + 2-Oxoglutarate <=> Mercaptopyruvate + Glutamate (R00896, EC 2.6.1.1). Catalysed by aspartate aminotransferase: HMJ29_00150, HMJ29_10610, HMJ29_12580, HMJ29_16620.
L-Cysteate <=> 3-Sulfopyruvate. L-Cysteate + 2-Oxoglutarate <=> 3-Sulfopyruvate + L-Glutamate (R02433, EC 2.6.1.1). Catalysed by aspartate aminotransferase: HMJ29_00150, HMJ29_10610, HMJ29_12580, HMJ29_16620.
L-Cystine => Thiocysteine. L-Cystine + H2O <=> Pyruvate + Ammonia + Thiocysteine (R02408, EC 4.4.1.13). Catalysed by cysteine-S-conjugate beta-lyase: HMJ29_02970.
L-Serine => Dehydroalanine. L-Serine <=> Dehydroalanine + H2O (R00590, EC 4.3.1.17). Catalysed by L-serine dehydratase: sdaAA (HMJ29_09145).
O-Phospho-L-serine <=> 3-Phosphonooxypyruvate. O-Phospho-L-serine + 2-Oxoglutarate <=> 3-Phosphonooxypyruvate + L-Glutamate (R04173, EC 2.6.1.52). Catalysed by phosphoserine aminotransferase: HMJ29_16380.
3-Phosphonooxypyruvate <=> 3-Phospho-D-glycerate. 3-Phospho-D-glycerate + NAD+ <=> 3-Phosphonooxypyruvate + NADH + H+ (R01513, EC 1.1.1.95). Catalysed by D-3-phosphoglycerate dehydrogenase / 2-oxoglutarate reductase: serA (HMJ29_01565), HMJ29_15925.
O-Phospho-L-serine => L-Cysteine. O-Phospho-L-serine + Hydrogen sulfide <=> L-Cysteine + Orthophosphate (R07274, EC 2.5.1.47). Catalysed by cysteine synthase: cysK.
L-Methionine S-oxide => L-Methionine. L-Methionine + Thioredoxin disulfide + H2O <=> L-Methionine S-oxide + Thioredoxin (R02025, EC 1.8.4.14). Catalysed by L-methionine (R)-S-oxide reductase: HMJ29_08145.
(2R)-3-Sulfolactate <=> 3-Sulfopyruvate. (2R)-3-Sulfolactate + NAD+ <=> 3-Sulfopyruvate + NADH + H+ (R07136, EC 1.1.1.37). Catalysed by malate dehydrogenase: mdh (HMJ29_11890).

The pathway described above: Cysteine and methionine metabolism - Hymenobacter taeanensis
KEGG pathway hts00270
Class: Metabolism > Amino acid metabolism

[Modules complete in this genome]
Cysteine biosynthesis, serine => cysteine (M00021)
